Reactions with no subsystem in Roseiflexus sp. RS-1 (part 2 of 2)
Subsystem of KBase model GCF_000016665.1, a genome-scale metabolic model of Roseiflexus sp. RS-1. It holds 233 reactions and 216 genes.

- => DNA replication in the cytosol. DNA replication, encoded by ROSERS_RS07395 and ROSERS_RS00005 and ROSERS_RS01000 and ROSERS_RS01495 and ROSERS_RS04295 and ROSERS_RS16425 and ROSERS_RS22680 and ROSERS_RS18495 and ROSERS_RS00715 and ROSERS_RS06410 and ROSERS_RS20655 and ROSERS_RS07935 and ROSERS_RS00450 and ROSERS_RS00240 and ROSERS_RS01730 and ROSERS_RS00305 and ROSERS_RS23795 and ROSERS_RS05925 and ROSERS_RS23200 and ROSERS_RS15815 and ROSERS_RS17540 and ROSERS_RS11465 and ROSERS_RS09170 and ROSERS_RS03760.
- H2O + gly-asp-L <=> Glycine + L-Aspartate in the cytosol. aminopeptidase (EC 3.4.13.18), encoded by ROSERS_RS19575 or ROSERS_RS03605 or ROSERS_RS09270 or ROSERS_RS00520 or ROSERS_RS00520.
- H2O + Gly-Phe <=> Glycine + L-Phenylalanine in the cytosol. Gly-Phe aminopeptidase (EC 3.4.11.2), encoded by ROSERS_RS19575 or ROSERS_RS03605 or ROSERS_RS09270 or ROSERS_RS00520 or ROSERS_RS00520.
- H2O + L-alanylglycine <=> Glycine + L-Alanine in the cytosol. aminopeptidase (EC 3.4.13.18), encoded by ROSERS_RS19575 or ROSERS_RS03605 or ROSERS_RS09270 or ROSERS_RS00520 or ROSERS_RS00520.
- H2O + Gly-Tyr <=> Glycine + L-Tyrosine in the cytosol. Gly-Try aminopeptidase (EC 3.4.11.2), encoded by ROSERS_RS19575 or ROSERS_RS03605 or ROSERS_RS09270 or ROSERS_RS00520 or ROSERS_RS00520.
- H2O + Gly-Gln <=> Glycine + L-Glutamine in the cytosol. aminopeptidase (EC 3.4.13.18), encoded by ROSERS_RS19575 or ROSERS_RS03605 or ROSERS_RS09270 or ROSERS_RS00520 or ROSERS_RS00520.
- H2O + Gly-Cys <=> Glycine + L-Cysteine in the cytosol. Gly-Cys aminopeptidase (EC 3.4.11.2), encoded by ROSERS_RS19575 or ROSERS_RS03605 or ROSERS_RS09270 or ROSERS_RS00520 or ROSERS_RS00520.
- H2O + gly-glu-L <=> L-Glutamate + Glycine in the cytosol. methionyl aminopeptidase, encoded by ROSERS_RS19575 or ROSERS_RS03605 or ROSERS_RS09270 or ROSERS_RS00520 or ROSERS_RS00520.
- ATP + L-Glutamate + 10-Formyltetrahydrofolate => ADP + Phosphate + H+ + 10-Formyl-THF-L-glutamate in the cytosol. 10-Formyltetrahydrofolate:L-glutamate ligase (ADP-forming) (EC 6.3.2.12, 6.3.2.17), encoded by ROSERS_RS23330.
- H2O + ala-L-glu-L <=> L-Glutamate + L-Alanine in the cytosol. methionyl aminopeptidase, encoded by ROSERS_RS19575 or ROSERS_RS03605 or ROSERS_RS09270 or ROSERS_RS00520 or ROSERS_RS00520.
- 2-Oxoglutarate + 4-Hydroxy-L-glutamate <=> L-Glutamate + 4-Hydroxy-2-oxoglutarate in the cytosol. 4-Hydroxy-L-glutamate:2-oxoglutarate aminotransferase (EC 2.6.1.23), encoded by ROSERS_RS16685 and ROSERS_RS21315.
- L-Glutamate + H+ + L-3-Cyanoalanine => H2O + CO2 + gamma-Glutamyl-3-aminopropiononitrile in the cytosol. gamma-glutamyltranspeptidase family protein (EC 2.3.2.2), encoded by ROSERS_RS19235 and ROSERS_RS11190.
- H2O + ala-L-Thr-L <=> L-Alanine + L-Threonine in the cytosol. methionyl aminopeptidase, encoded by ROSERS_RS19575 or ROSERS_RS03605 or ROSERS_RS09270 or ROSERS_RS00520 or ROSERS_RS00520.
- H2O + Ala-Gln <=> L-Alanine + L-Glutamine in the cytosol. aminopeptidase (EC 3.4.13.18), encoded by ROSERS_RS19575 or ROSERS_RS03605 or ROSERS_RS09270 or ROSERS_RS00520 or ROSERS_RS00520.
- H2O + ala-L-asp-L <=> L-Alanine + L-Aspartate in the cytosol. aminopeptidase (EC 3.4.13.18), encoded by ROSERS_RS19575 or ROSERS_RS03605 or ROSERS_RS09270 or ROSERS_RS00520 or ROSERS_RS00520.
- H2O + Ala-His <=> L-Alanine + L-Histidine in the cytosol. aminopeptidase (EC 3.4.13.18), encoded by ROSERS_RS19575 or ROSERS_RS03605 or ROSERS_RS09270 or ROSERS_RS00520 or ROSERS_RS00520.
- H2O + H+ + met-L-ala-L <=> L-Alanine + L-Methionine in the cytosol. methionyl aminopeptidase, encoded by ROSERS_RS19575 or ROSERS_RS03605 or ROSERS_RS09270 or ROSERS_RS00520 or ROSERS_RS00520.
- H2O + Gly-Met <=> Glycine + L-Methionine in the cytosol. aminopeptidase (EC 3.4.13.18), encoded by ROSERS_RS19575 or ROSERS_RS03605 or ROSERS_RS09270 or ROSERS_RS00520 or ROSERS_RS00520.
- H2O + Gly-Leu <=> Glycine + L-Leucine in the cytosol. Gly-Leu aminopeptidase (EC 3.4.11.2), encoded by ROSERS_RS19575 or ROSERS_RS03605 or ROSERS_RS09270 or ROSERS_RS00520 or ROSERS_RS00520.
- H2O + gly-asn-L <=> Glycine + L-Asparagine in the cytosol. methionyl aminopeptidase, encoded by ROSERS_RS19575 or ROSERS_RS03605 or ROSERS_RS09270 or ROSERS_RS00520 or ROSERS_RS00520.
- 24 UDP-glucose + Isopentadecanoyllipoteichoic acid (n=24), linked, unsubstituted <=> 24 UDP + Isopentadecanoyllipoteichoic acid (n=24), linked, glucose substituted in the cytosol. isopentadecanoyl-lipoteichoic acid synthesis (n=24), linked, glucose substituted (EC 2.4.1.52), encoded by ROSERS_RS24445 and ROSERS_RS16050 and ROSERS_RS18770 and ROSERS_RS21105 and ROSERS_RS12295.
- H2O + NAD + Mg-Protoporphyrin IX 13-monomethyl ester <=> NADH + H+ + 13(1)-Hydroxy-Mg-protoporphyrin IX 13-monomethyl ester in the cytosol. rxn11940, encoded by ROSERS_RS04875.
- NAD + 13(1)-Hydroxy-Mg-protoporphyrin IX 13-monomethyl ester <=> NADH + H+ + 13(1)-Oxo-Mg-protoporphyrin IX 13-monomethyl ester in the cytosol. rxn11941, encoded by ROSERS_RS04875.
- NAD + 13(1)-Oxo-Mg-protoporphyrin IX 13-monomethyl ester <=> NADH + 2 H+ + Divinylprotochlorophyllide in the cytosol. rxn11942, encoded by ROSERS_RS04875.
- NAD + TTP <=> NADP + H+ + dTDP in the cytosol. NAD kinase (dTTP) (EC 2.7.1.23), encoded by ROSERS_RS22120.
- 24 UDP-N-acetylglucosamine + Palmitoyllipoteichoic acid (n=24), linked, unsubstituted <=> 24 UDP + Palmitoyllipoteichoic acid (n=24), linked, N-acetyl-D-glucosamine in the cytosol. palmitoyl-lipoteichoic acid synthesis (n=24), linked, N-acetylglucosamine substituted (EC 2.7.8.-), encoded by ROSERS_RS23245 and ROSERS_RS02980.
- H2O + gly-pro-L => Glycine + L-Proline in the cytosol. methionyl aminopeptidase, encoded by ROSERS_RS19575 or ROSERS_RS03605 or ROSERS_RS09270 or ROSERS_RS00520 or ROSERS_RS00520.
- O2 + 2 2-Methylbutyryl-CoA => 2 H2O + 2 Tiglyl-CoA in the cytosol. (S)-2-methylbutanoyl-CoA:oxygen 2,3-oxidoreductase (EC 1.3.99.2), encoded by ROSERS_RS11880 and ROSERS_RS21380 and ROSERS_RS19475 and ROSERS_RS14670 and ROSERS_RS14945 and ROSERS_RS02450.
- ATP + CoA + fa4 => PPi + AMP + fa4coa in the cytosol. FACOAL150(anteiso) (EC 6.2.1.3), encoded by ROSERS_RS05805 and ROSERS_RS23705 and ROSERS_RS23700 and ROSERS_RS18800 and ROSERS_RS03215 and ROSERS_RS05195 and ROSERS_RS01170 and ROSERS_RS19885 and ROSERS_RS10770.
- CO2 + Acetyl-CoA + H+ + Reducedferredoxin <=> CoA + Pyruvate + Oxidizedferredoxin in the cytosol. pyruvate ferredoxin oxidoreductase (EC 1.2.7.1), encoded by ROSERS_RS06255.
- TPP + ALCTT <=> Pyruvate + 2-Hydroxyethyl-ThPP in the cytosol. 2-Acetolactate pyruvate-lyase (carboxylating) (EC 2.2.1.6), encoded by ROSERS_RS10195 and ROSERS_RS10190.
- 2-Oxobutyrate + 2-Hydroxyethyl-ThPP <=> TPP + 2-Aceto-2-hydroxybutanoate in the cytosol. (S)-2-Aceto-2-hydroxybutanoate pyruvate-lyase (carboxylating) (EC 2.2.1.6), encoded by ROSERS_RS10195 and ROSERS_RS10190.
- 24 UDP-N-acetylglucosamine + Anteisopentadecanoyllipoteichoic acid (n=24), linked, unsubstituted <=> 24 UDP + Anteisopentadecanoyllipoteichoic acid (n=24), linked, N-acetyl-D-glucosamine in the cytosol. anteisopentadecanoyl-lipoteichoic acid synthesis (n=24), linked, N-acetylglucosamine substituted (EC 2.7.8.-), encoded by ROSERS_RS23245 and ROSERS_RS02980.
- ATP + H2CO3 + AIR => ADP + Phosphate + H+ + 5'-Phosphoribosyl-4-carboxy-5-aminoimidazole in the cytosol. NCAIR synthetase and NCAIR mutase, encoded by ROSERS_RS09430 and ROSERS_RS09425.
- NADH + H+ + 14-methyl-trans-pentadec-2-enoyl-ACP => NAD + 14-methyl-pentadecanoyl-ACP in the cytosol. 14-methyl-trans-pentadec-2-enoyl-ACP:NAD+ oxidoreductase (A-specific) (EC 1.3.1.0), encoded by ROSERS_RS08045.
- Acetyl-CoA + Carboxybiotin-carboxyl-carrier protein => Malonyl-CoA + Holo-[carboxylase] in the cytosol. Acetyl-CoA:carbon-dioxide ligase (ADP-forming) (EC 6.4.1.2), encoded by ROSERS_RS16465 and ROSERS_RS19050 and ROSERS_RS14960 and ROSERS_RS02040 and ROSERS_RS02035 and ROSERS_RS16940 and ROSERS_RS16460.
- NADH + H+ + 10-methyl-trans-undec-2-enoyl-ACP => NAD + 10-methyl-undecanoyl-ACP in the cytosol. 10-methyl-trans-undec-2-enoyl-ACP:NAD+ oxidoreductase (A-specific) (EC 1.3.1.0), encoded by ROSERS_RS08045.
- Malonyl-acyl-carrierprotein- + 10-methyl-undecanoyl-ACP => CO2 + ACP + 12-methyl-3-oxo-tridecanoyl-ACP in the cytosol. 10-methyl-undecanoyl-ACP:malonyl-[acyl-carrier-protein] C-acyltransferase (decarboxylating) (EC 2.3.1.0), encoded by ROSERS_RS18505 and ROSERS_RS13480 and ROSERS_RS17880 and ROSERS_RS23655 and ROSERS_RS03865.
- NADPH + H+ + 12-methyl-3-oxo-tridecanoyl-ACP <=> NADP + 12-methyl-3-hydroxy-tridecanoyl-ACP in the cytosol. 12-methyl-3-oxo-tridecanoyl-ACP:NADP+ oxidoreductase (EC 1.1.1.0), encoded by ROSERS_RS02455 and ROSERS_RS11825 and ROSERS_RS05095 and ROSERS_RS14835 and ROSERS_RS09365 and ROSERS_RS23385 and ROSERS_RS05800.
- NADH + H+ + 6-methyl-trans-hept-2-enoyl-ACP => NAD + 6-methyl-heptanoyl-ACP in the cytosol. 6-methyl-trans-hept-2-enoyl-ACP:NAD+ oxidoreductase (A-specific) (EC 1.3.1.0), encoded by ROSERS_RS08045.
- Malonyl-acyl-carrierprotein- + 6-methyl-heptanoyl-ACP => CO2 + ACP + 8-methyl-3-oxo-nonanoyl-ACP in the cytosol. 6-methyl-heptanoyl-ACP:malonyl-[acyl-carrier-protein] C-acyltransferase (decarboxylating) (EC 2.3.1.0), encoded by ROSERS_RS18505 and ROSERS_RS13480 and ROSERS_RS17880 and ROSERS_RS23655 and ROSERS_RS03865.
- NADPH + H+ + 8-methyl-3-oxo-nonanoyl-ACP <=> NADP + 8-methyl-3-hydroxy-nonanoyl-ACP in the cytosol. 8-methyl-3-oxo-nonanoyl-ACP:NADP+ oxidoreductase (EC 1.1.1.0), encoded by ROSERS_RS02455 and ROSERS_RS11825 and ROSERS_RS05095 and ROSERS_RS14835 and ROSERS_RS09365 and ROSERS_RS23385 and ROSERS_RS05800.
- H+ + dATP + GMP <=> GDP + dADP in the cytosol. guanylate kinase (GMP:dATP), encoded by ROSERS_RS18550.
- 2 H+ + Diisohexadecanoylphosphatidylserine <=> CO2 + Diisohexadecanoylphosphatidylethanolamine in the cytosol. isohexadecanoyl-phosphatidylserine decarboxylase (EC 4.1.1.65), encoded by ROSERS_RS06660.
- H2O + Brachiose => 2 D-Glucose in the cytosol. Isomaltose 6-alpha-D-glucanohydrolase (EC 3.2.1.10), encoded by ROSERS_RS17030.
- D-Glucose <=> D-Fructose in the cytosol. D-glucose aldose-ketose-isomerase (EC 5.3.1.5), encoded by ROSERS_RS14845.
- ATP + D-Fructose <=> ADP + H+ + D-fructose-6-phosphate in the cytosol. ATP:D-fructose 6-phosphotransferase (EC 2.7.1.1, 2.7.1.4), encoded by ROSERS_RS17820.
- D-mannose-6-phosphate <=> D-fructose-6-phosphate in the cytosol. D-mannose-6-phosphate aldose-ketose-isomerase (EC 5.3.1.8), encoded by ROSERS_RS19610.
- D-glucose-6-phosphate <=> D-fructose-6-phosphate in the cytosol. D-glucose-6-phosphate aldose-ketose-isomerase (EC 5.3.1.9), encoded by ROSERS_RS22440.
- H2O + alpha-Methyl-D-glucoside <=> D-Glucose + Methanol in the cytosol. beta-glucosidase (methyl-alpha-D-glucoside) (EC 3.2.1.21), encoded by ROSERS_RS18625 and ROSERS_RS17945 and ROSERS_RS15255.
- H2O + beta-Methylglucoside <=> D-Glucose + Methanol in the cytosol. beta-glucosidase (EC 3.2.1.21), encoded by ROSERS_RS18625 and ROSERS_RS17945 and ROSERS_RS15255.
- => RNA transcription in the cytosol. RNA transcription, encoded by ROSERS_RS00985 and ROSERS_RS11635 and ROSERS_RS23650 and ROSERS_RS16020 and ROSERS_RS19000 and ROSERS_RS19340 and ROSERS_RS23720 and ROSERS_RS20430 and ROSERS_RS01490 and ROSERS_RS10000 and ROSERS_RS05980 and ROSERS_RS06535 and ROSERS_RS16240 and ROSERS_RS06530.
- 24 UDP-glucose + Anteisoheptadecanoyllipoteichoic acid (n=24), linked, unsubstituted <=> 24 UDP + Anteisoheptadecanoyllipoteichoic acid (n=24), linked, glucose substituted in the cytosol. anteisoheptadecanoyl-lipoteichoic acid synthesis (n=24), linked, glucose substituted (EC 2.4.1.52), encoded by ROSERS_RS24445 and ROSERS_RS16050 and ROSERS_RS18770 and ROSERS_RS21105 and ROSERS_RS12295.
- 2 H2O + Arabinan => 3 L-Arabinose in the cytosol. alpha-N-arabinofuranosidase (EC 3.2.1.55), encoded by ROSERS_RS18120.
- O2 + 4 H+ + 4 Cytochrome c2+ <=> 2 H2O + 4 Cytochrome c3+ in the cytosol. Ferrocytochrome-c:oxygen oxidoreductase (EC 1.7.2.1, 1.9.3.1), encoded by ROSERS_RS11670 or ROSERS_RS11675.
- H2O + NAD + Aminoacetaldehyde => NADH + Glycine + 2 H+ in the cytosol. aldehyde dehydrogenase (aminoacetaldehyde, NAD), encoded by ROSERS_RS01370 and ROSERS_RS21625 and ROSERS_RS04300 and ROSERS_RS18000.
- H2O + Ala-Leu => L-Alanine + L-Leucine in the cytosol. aminopeptidase (EC 3.4.13.18), encoded by ROSERS_RS19575 or ROSERS_RS03605 or ROSERS_RS09270 or ROSERS_RS00520 or ROSERS_RS00520.
- 24 UDP-glucose + Myristoyllipoteichoic acid (n=24), linked, unsubstituted <=> 24 UDP + Myristoyllipoteichoic acid (n=24), linked, glucose substituted in the cytosol. myristoyl-lipoteichoic acid synthesis (n=24), linked, glucose substituted (EC 2.4.1.52), encoded by ROSERS_RS24445 and ROSERS_RS16050 and ROSERS_RS18770 and ROSERS_RS21105 and ROSERS_RS12295.
- ATP + CoA + fa12 => PPi + AMP + fa12coa in the cytosol. FACOAL170(anteiso) (EC 6.2.1.3), encoded by ROSERS_RS05805 and ROSERS_RS23705 and ROSERS_RS23700 and ROSERS_RS18800 and ROSERS_RS03215 and ROSERS_RS05195 and ROSERS_RS01170 and ROSERS_RS19885 and ROSERS_RS10770.
- => Protein biosynthesis in the cytosol. Protein biosynthesis, encoded by ROSERS_RS06075 and ROSERS_RS05965 and ROSERS_RS17125 and ROSERS_RS23500 and ROSERS_RS05335 and ROSERS_RS03085 and ROSERS_RS15820 and ROSERS_RS23300 and ROSERS_RS06050 and ROSERS_RS10445 and ROSERS_RS05200 and ROSERS_RS00550 and ROSERS_RS05345 and ROSERS_RS06755 and ROSERS_RS00385 and ROSERS_RS03090 and ROSERS_RS07540 and ROSERS_RS06070 and ROSERS_RS05325 and ROSERS_RS05905 and ROSERS_RS06125 and ROSERS_RS13890 and ROSERS_RS06030 and ROSERS_RS06080 and ROSERS_RS06045 and ROSERS_RS06105 and ROSERS_RS06035 and ROSERS_RS14765 and ROSERS_RS10710 and ROSERS_RS04905 and ROSERS_RS00655 and ROSERS_RS17130 and ROSERS_RS06085 and ROSERS_RS06040 and ROSERS_RS06065 and ROSERS_RS06020 and ROSERS_RS13885 and ROSERS_RS05720 and ROSERS_RS17870 and ROSERS_RS05995 and ROSERS_RS20435 and ROSERS_RS14320 and ROSERS_RS16600 and ROSERS_RS13895 and ROSERS_RS06095 and ROSERS_RS05940 and ROSERS_RS06645 and ROSERS_RS05985 and ROSERS_RS06025 and ROSERS_RS15155 and ROSERS_RS10245 and ROSERS_RS17545 and ROSERS_RS06100 and ROSERS_RS05990 and ROSERS_RS01190 and ROSERS_RS06060 and ROSERS_RS03750 and ROSERS_RS05960 and ROSERS_RS17135 and ROSERS_RS06015 and ROSERS_RS06130 and ROSERS_RS05975 and ROSERS_RS15610 and ROSERS_RS06110 and ROSERS_RS18165 and ROSERS_RS06090 and ROSERS_RS08780 and ROSERS_RS06055 and ROSERS_RS10545 and ROSERS_RS20195.
- 2 H+ + Dianteisopentadecanoylphosphatidylserine <=> CO2 + Dianteisopentadecanoylphosphatidylethanolamine in the cytosol. anteisopentadecanoyl-phosphatidylserine decarboxylase (EC 4.1.1.65), encoded by ROSERS_RS06660.
- 45 UDP-glucose + Prenol-45n teichoic acid <=> 45 UDP + Prenol-45n teichoic acid-glucose substituted in the cytosol. Poly(glycerol-phosphate) alpha-glucosyltransferase (EC 2.4.1.52), encoded by ROSERS_RS24445 and ROSERS_RS16050 and ROSERS_RS18770 and ROSERS_RS21105 and ROSERS_RS12295.
- NADH + H+ + (2E)-Decenoyl-CoA => NAD + Decanoyl-CoA in the cytosol. acyl-CoA dehydrogenase (decanoyl-CoA), encoded by ROSERS_RS11880 and ROSERS_RS21380 and ROSERS_RS14670 and ROSERS_RS19475 and ROSERS_RS14945 and ROSERS_RS02450.
- 5 H2O + Dextrin => 6 D-Glucose in the cytosol. Maltodextrin glucosidase (dextrin), encoded by ROSERS_RS17030.
- 24 UDP-glucose + Anteisopentadecanoyllipoteichoic acid (n=24), linked, unsubstituted <=> 24 UDP + Anteisopentadecanoyllipoteichoic acid (n=24), linked, glucose substituted in the cytosol. anteisopentadecanoyl-lipoteichoic acid synthesis (n=24), linked, glucose substituted (EC 2.4.1.52), encoded by ROSERS_RS24445 and ROSERS_RS16050 and ROSERS_RS18770 and ROSERS_RS21105 and ROSERS_RS12295.
- 2 H+ + Diisopentadecanoylphosphatidylserine <=> CO2 + Diisopentadecanoylphosphatidylethanolamine in the cytosol. isopentadecanoyl-phosphatidylserine decarboxylase (EC 4.1.1.65), encoded by ROSERS_RS06660.
- 45 UDPglucuronate + 45 UDP-N-acetyl-D-galactosamine <=> 45 UDP + 45 UMP + teichuronic acid (GlcA + GalNac, 45 repeating unit) in the cytosol. teichuronic acid (n=45), unlinked, GalNAc-GlcA repeated, encoded by ROSERS_RS23525.
- ALCTT <=> 2-Oxo-3-hydroxyisovalerate in the cytosol. 2-Acetolactate methylmutase (EC 5.4.99.3), encoded by ROSERS_RS10185.
- hexadecanoyl-acp + Malonyl-acyl-carrierprotein- => CO2 + ACP + 3-Oxooctodecanoyl-ACP in the cytosol. 3-Oxooctodecanoyl-ACP:malonyl-[acyl-carrier-protein] C-acyltransferase (decarboxylating) (EC 2.3.1.0), encoded by ROSERS_RS18505 and ROSERS_RS13480 and ROSERS_RS17880 and ROSERS_RS23655 and ROSERS_RS03865.
- NADPH + H+ + 3-Oxooctodecanoyl-ACP <=> NADP + 3-Hydroxyoctodecanoyl-ACP in the cytosol. 3-Hydroxyoctodecanoyl-ACP:NADP+ oxidoreductase (EC 1.1.1.0), encoded by ROSERS_RS02455 and ROSERS_RS11825 and ROSERS_RS05095 and ROSERS_RS14835 and ROSERS_RS09365 and ROSERS_RS23385 and ROSERS_RS05800.
- 24 UDP-N-acetylglucosamine + Isopentadecanoyllipoteichoic acid (n=24), linked, unsubstituted <=> 24 UDP + Isopentadecanoyllipoteichoic acid (n=24), linked, N-acetyl-D-glucosamine in the cytosol. isopentadecanoyl-lipoteichoic acid synthesis (n=24), linked, N-acetylglucosamine substituted (EC 2.7.8.-), encoded by ROSERS_RS23245 and ROSERS_RS02980.
- H2O + 5-Hydroxyisourate => CO2 + H+ + (R)-Allantoin in the cytosol. rxn04132, no gene assigned.
- ATP + DKH <=> ADP + H+ + DKHP in the cytosol. ATP:5-dehydro-2-deoxy-D-gluconate 6-phosphotransferase, encoded by ROSERS_RS02555.
- 2 H+ + Diisotetradecanoylphosphatidylserine <=> CO2 + Diisotetradecanoylphosphatidylethanolamine in the cytosol. isotetradecanoyl-phosphatidylserine decarboxylase (EC 4.1.1.65), encoded by ROSERS_RS06660.
- 24 UDP-N-acetylglucosamine + Isoheptadecanoyllipoteichoic acid (n=24), linked, unsubstituted <=> 24 UDP + Isoheptadecanoyllipoteichoic acid (n=24), linked, N-acetyl-D-glucosamine in the cytosol. isoheptadecanoyl-lipoteichoic acid synthesis (n=24), linked, N-acetylglucosamine substituted (EC 2.7.8.-), encoded by ROSERS_RS23245 and ROSERS_RS02980.
- ATP + CoA + fa1 => PPi + AMP + fa1coa in the cytosol. FACOAL140(ISO) (EC 6.2.1.3), encoded by ROSERS_RS05805 and ROSERS_RS23705 and ROSERS_RS23700 and ROSERS_RS18800 and ROSERS_RS03215 and ROSERS_RS05195 and ROSERS_RS01170 and ROSERS_RS19885 and ROSERS_RS10770.
- 24 UDP-glucose + Isotetradecanoyllipoteichoic acid (n=24), linked, unsubstituted <=> 24 UDP + Isotetradecanoyllipoteichoic acid (n=24), linked, glucose substituted in the cytosol. isotetradecanoyl-lipoteichoic acid synthesis (n=24), linked, glucose substituted (EC 2.4.1.52), encoded by ROSERS_RS24445 and ROSERS_RS16050 and ROSERS_RS18770 and ROSERS_RS21105 and ROSERS_RS12295.
- NADH + H+ + 4-methyl-trans-pent-2-enoyl-ACP => NAD + 4-methyl-pentanoyl-ACP in the cytosol. 4-methyl-trans-pent-2-enoyl-ACP:NAD+ oxidoreductase (A-specific) (EC 1.3.1.0), encoded by ROSERS_RS08045.
- Malonyl-acyl-carrierprotein- + 4-methyl-pentanoyl-ACP => CO2 + ACP + 6-methyl-3-oxo-heptanoyl-ACP in the cytosol. 4-methyl-pentanoyl-ACP:malonyl-[acyl-carrier-protein] C-acyltransferase (decarboxylating) (EC 2.3.1.0), encoded by ROSERS_RS18505 and ROSERS_RS13480 and ROSERS_RS17880 and ROSERS_RS23655 and ROSERS_RS03865.
- NADPH + H+ + 6-methyl-3-oxo-heptanoyl-ACP <=> NADP + 6-methyl-3-hydroxy-heptanoyl-ACP in the cytosol. 6-methyl-3-oxo-heptanoyl-ACP:NADP+ oxidoreductase (EC 1.1.1.0), encoded by ROSERS_RS02455 and ROSERS_RS11825 and ROSERS_RS05095 and ROSERS_RS14835 and ROSERS_RS09365 and ROSERS_RS23385 and ROSERS_RS05800.
- NADH + H+ + 12-methyl-trans-tridec-2-enoyl-ACP => NAD + 12-methyl-tridecanoyl-ACP in the cytosol. 12-methyl-trans-tridec-2-enoyl-ACP:NAD+ oxidoreductase (A-specific) (EC 1.3.1.0), encoded by ROSERS_RS08045.
- Malonyl-acyl-carrierprotein- + 12-methyl-tridecanoyl-ACP => CO2 + ACP + 14-methyl-3-oxo-pentadecanoyl-ACP in the cytosol. 12-methyl-tridecanoyl-ACP:malonyl-[acyl-carrier-protein] C-acyltransferase (decarboxylating) (EC 2.3.1.0), encoded by ROSERS_RS18505 and ROSERS_RS13480 and ROSERS_RS17880 and ROSERS_RS23655 and ROSERS_RS03865.
- NADPH + H+ + 14-methyl-3-oxo-pentadecanoyl-ACP <=> NADP + 14-methyl-3-hydroxy-pentadecanoyl-ACP in the cytosol. 14-methyl-3-oxo-pentadecanoyl-ACP:NADP+ oxidoreductase (EC 1.1.1.0), encoded by ROSERS_RS02455 and ROSERS_RS11825 and ROSERS_RS05095 and ROSERS_RS14835 and ROSERS_RS09365 and ROSERS_RS23385 and ROSERS_RS05800.
- H2O + Glycerone-phosphate => Phosphate + Glycerone in the cytosol. Glycerone phosphate phosphohydrolase (alkaline optimum) (EC 3.1.3.1, 3.1.3.2), encoded by ROSERS_RS10300 and ROSERS_RS24245.
- H+ + Glycerol-3-phosphate + Palmitoyl-CoA => CoA + 1-hexadecanoyl-sn-glycerol 3-phosphate in the cytosol. glycerol-3-phosphate: acyl-coa acyltransferase (16:0) (EC 2.3.1.15), encoded by ROSERS_RS19645.
- Palmitoyl-CoA + 1-hexadecanoyl-sn-glycerol 3-phosphate => CoA + 1,2-dihexadecanoyl-sn-glycerol 3-phosphate in the cytosol. palmitoyl-1-acylglycerol-3-phosphate O-acyltransferase (EC 2.3.1.51), encoded by ROSERS_RS14580.
- 4a-Hydroxytetrahydrobiopterin <=> H2O + Dihydrobiopterin in the cytosol. 4a-hydroxytetrahydrobiopterin hydro-lyase (EC 4.2.1.96), encoded by ROSERS_RS18285 and ROSERS_RS00990.
- ATP + CoA + fa11 => PPi + AMP + fa11coa in the cytosol. FACOAL170(ISO) (EC 6.2.1.3), encoded by ROSERS_RS05805 and ROSERS_RS23705 and ROSERS_RS23700 and ROSERS_RS18800 and ROSERS_RS03215 and ROSERS_RS05195 and ROSERS_RS01170 and ROSERS_RS19885 and ROSERS_RS10770.
- 24 UDP-glucose + Isohexadecanoyllipoteichoic acid (n=24), linked, unsubstituted <=> 24 UDP + Isohexadecanoyllipoteichoic acid (n=24), linked, glucose substituted in the cytosol. isohexadecanoyl-lipoteichoic acid synthesis (n=24), linked, glucose substituted (EC 2.4.1.52), encoded by ROSERS_RS24445 and ROSERS_RS16050 and ROSERS_RS18770 and ROSERS_RS21105 and ROSERS_RS12295.
- 24 UDP-glucose + Isoheptadecanoyllipoteichoic acid (n=24), linked, unsubstituted <=> 24 UDP + Isoheptadecanoyllipoteichoic acid (n=24), linked, glucose substituted in the cytosol. isoheptadecanoyl-lipoteichoic acid synthesis (n=24), linked, glucose substituted (EC 2.4.1.52), encoded by ROSERS_RS24445 and ROSERS_RS16050 and ROSERS_RS18770 and ROSERS_RS21105 and ROSERS_RS12295.
- 24 UDP-N-acetylglucosamine + Stearoyllipoteichoic acid (n=24), linked, unsubstituted <=> 24 UDP + Stearoyllipoteichoic acid (n=24), linked, N-acetyl-D-glucosamine in the cytosol. stearoyl-lipoteichoic acid synthesis (n=24), linked, N-acetylglucosamine substituted (EC 2.7.8.-), encoded by ROSERS_RS23245 and ROSERS_RS02980.
- ATP + CoA + fa3 => PPi + AMP + fa3coa in the cytosol. FACOAL150(ISO) (EC 6.2.1.3), encoded by ROSERS_RS05805 and ROSERS_RS23705 and ROSERS_RS23700 and ROSERS_RS18800 and ROSERS_RS03215 and ROSERS_RS05195 and ROSERS_RS01170 and ROSERS_RS19885 and ROSERS_RS10770.
- NAD + Dihydrolipoamide <=> NADH + H+ + Lipoamide in the cytosol. Dihydrolipoamide:NAD+ oxidoreductase (EC 1.8.1.4), encoded by ROSERS_RS15435.
- 24 UDP-N-acetylglucosamine + Isohexadecanoyllipoteichoic acid (n=24), linked, unsubstituted <=> 24 UDP + Isohexadecanoyllipoteichoic acid (n=24), linked, N-acetyl-D-glucosamine in the cytosol. isohexadecanoyl-lipoteichoic acid synthesis (n=24), linked, N-acetylglucosamine substituted (EC 2.7.8.-), encoded by ROSERS_RS23245 and ROSERS_RS02980.
- H2O + cellobiose 6-phoshate => D-Glucose + D-glucose-6-phosphate in the cytosol. 6-phospho-beta-D-glucosyl-(1->4)-D-glucose 6-phosphoglucohydrolase (EC 3.2.1.86), encoded by ROSERS_RS21210.
- NADH + H+ + 8-methyl-trans-non-2-enoyl-ACP => NAD + 8-methyl-nonanoyl-ACP in the cytosol. 8-methyl-trans-non-2-enoyl-ACP:NAD+ oxidoreductase (A-specific) (EC 1.3.1.0), encoded by ROSERS_RS08045.
- Malonyl-acyl-carrierprotein- + 8-methyl-nonanoyl-ACP => CO2 + ACP + 10-methyl-3-oxo-undecanoyl-ACP in the cytosol. 8-methyl-nonanoyl-ACP:malonyl-[acyl-carrier-protein] C-acyltransferase (decarboxylating) (EC 2.3.1.0), encoded by ROSERS_RS18505 and ROSERS_RS13480 and ROSERS_RS17880 and ROSERS_RS23655 and ROSERS_RS03865.
- NADPH + H+ + 10-methyl-3-oxo-undecanoyl-ACP <=> NADP + 10-methyl-3-hydroxy-undecanoyl-ACP in the cytosol. 10-methyl-3-oxo-undecanoyl-ACP:NADP+ oxidoreductase (EC 1.1.1.0), encoded by ROSERS_RS02455 and ROSERS_RS11825 and ROSERS_RS05095 and ROSERS_RS14835 and ROSERS_RS09365 and ROSERS_RS23385 and ROSERS_RS05800.
- Phosphate + Glycogen <=> Glucose-1-phosphate + glycogen(n-1) in the cytosol. 1,4-alpha-glucan-branching enzyme, encoded by ROSERS_RS22430 and ROSERS_RS21565.
- NADH + H+ + (2E)-Dodecenoyl-CoA => NAD + Lauroyl-CoA in the cytosol. acyl-CoA dehydrogenase (dodecanoyl-CoA), encoded by ROSERS_RS11880 and ROSERS_RS21380 and ROSERS_RS19475 and ROSERS_RS14670 and ROSERS_RS14945 and ROSERS_RS02450.
- H2O + 5-Hydroxyisourate => CO2 + H+ + Allantoin in the cytosol. rxn04133, no gene assigned.
- H2O + NG,NG-Dimethyl-L-arginine => Citrulline + (CH3)2NH in the cytosol. Nomega,Nomega'-dimethyl-L-arginine dimethylamidohydrolase (EC 3.5.3.18), encoded by ROSERS_RS23230.
- H2O + Acetamide => NH3 + Acetate in the cytosol. Acetamide amidohydrolase (EC 3.5.1.4), encoded by ROSERS_RS14110.
- 24 UDP-glucose + Stearoyllipoteichoic acid (n=24), linked, unsubstituted <=> 24 UDP + Stearoyllipoteichoic acid (n=24), linked, glucose substituted in the cytosol. stearoyl-lipoteichoic acid synthesis (n=24), linked, glucose substituted (EC 2.4.1.52), encoded by ROSERS_RS24445 and ROSERS_RS16050 and ROSERS_RS18770 and ROSERS_RS21105 and ROSERS_RS12295.
- 24 UDP-N-acetylglucosamine + Myristoyllipoteichoic acid (n=24), linked, unsubstituted <=> 24 UDP + Myristoyllipoteichoic acid (n=24), linked, N-acetyl-D-glucosamine in the cytosol. myristoyl-lipoteichoic acid synthesis (n=24), linked, N-acetylglucosamine substituted (EC 2.7.8.-), encoded by ROSERS_RS23245 and ROSERS_RS02980.
- H2O + Cystathionine => NH3 + Pyruvate + Homocysteine in the cytosol. Cystathionine L-homocysteine-lyase (deaminating) (EC 4.4.1.8), encoded by ROSERS_RS03625.
- NADH + H+ + trans-Octodec-2-enoyl-ACP => NAD + Octodecanoyl-ACP in the cytosol. trans-Octodec-2-enoyl-ACP:NAD+ oxidoreductase (A-specific) (EC 1.3.1.0), encoded by ROSERS_RS08045.
- 24 UDP-N-acetylglucosamine + Isotetradecanoyllipoteichoic acid (n=24), linked, unsubstituted <=> 24 UDP + Isotetradecanoyllipoteichoic acid (n=24), linked, N-acetyl-D-glucosamine in the cytosol. isotetradecanoyl-lipoteichoic acid synthesis (n=24), linked, N-acetylglucosamine substituted (EC 2.7.8.-), encoded by ROSERS_RS23245 and ROSERS_RS02980.
- H+ + Oxaloglutarate => CO2 + 2-Oxoadipate in the cytosol. (1R,2S)-1-hydroxybutane-1,2,4-tricarboxylate:NAD+ oxidoreductase (decarboxylating) (EC 1.1.1.87), encoded by ROSERS_RS05440.
- O2 + 2 2-Octaprenylphenol => 2 2-Octaprenyl-6-hydroxyphenol in the cytosol. 2-octaprenylphenol hydroxylase, no gene assigned.
- NAD + 4-Hydroxy-benzylalcohol => NADH + H+ + p-Hydroxybenzaldehyde in the cytosol. 4-hydroxy-benzyl-alcohol dehydrogenase, no gene assigned.
- O2 + 2-Octaprenyl-6-methoxyphenol => H2O + 2-Octaprenyl-6-methoxy-1,4-benzoquinone in the cytosol. 2-octaprenyl-6-methoxyphenol hydroxylase, no gene assigned.
- Isopentenyldiphosphate + all-trans-Heptaprenyl diphosphate => PPi + H+ + Farnesylfarnesylgeraniol in the cytosol. rxn12008 (EC 2.5.1.-), no gene assigned.
- 2 Phosphatidylglycerol dioctadecanoyl => Glycerol + Stearoylcardiolipin (B. subtilis) in the cytosol. stearoyl-cardiolipin synthase, no gene assigned.
- H2O + Adenosine 3-5-bisphosphate => Phosphate + AMP in the cytosol. Adenosine 3',5'-bisphosphate 3'-phosphohydrolase (EC 3.1.3.7), no gene assigned.
- 2 Phosphate + Maltose => H2O + 2 Glucose-1-phosphate in the cytosol. alpha-D-Glucose-1-phosphate:alpha-D-glucose-1-phosphate 4-alpha-D-glucosyltransferase (dephosphorylating) (EC 2.4.1.139), no gene assigned.
- S-Adenosyl-L-methionine + Tetrahydropteroyltri-L-glutamate => S-Adenosyl-homocysteine + H+ + 5-Methyltetrahydropteroyltri-L-glutamate in the cytosol. Methyltransferase (EC 2.1.1.-), encoded by ROSERS_RS12995.
- H2O + trdox + Peptide-L-methionine <=> trdrd + Peptide-L-methionine (R)-S-oxide in the cytosol. peptide-methionine:thioredoxin-disulfide S-oxidoreductase (EC 1.8.4.12), encoded by ROSERS_RS12525.
- H2O2 + trdrd => 2 H2O + trdox in the cytosol. hydrogen peroxide reductase (thioredoxin) (EC 1.11.1.-), encoded by ROSERS_RS07050 and ROSERS_RS05190 and ROSERS_RS16955.
- H+ + 5-Methylthioadenosine + L-Homoserine => H2O + S-Adenosyl-L-methionine in the cytosol. S-Adenosyl-L-methionine hydrolase (EC 3.3.1.2), no gene assigned.
- S-Adenosyl-L-methionine + Putrescine => CO2 + 5-Methylthioadenosine + Spermidine in the cytosol. Spermidine synthase, no gene assigned.